Organism: Manihot esculenta
Source: MapMan bin assignment (MapMan store resource 540)

Family (10):
- LOC110601209 (sodium/hydrogen exchanger 2)
- LOC110601711 (sodium/hydrogen exchanger 7)
- LOC110604744 (sodium/hydrogen exchanger 8)
- LOC110611144 (sodium/hydrogen exchanger 2)
- LOC110611149 (sodium/hydrogen exchanger 4)
- LOC110612170 (sodium/hydrogen exchanger 2)
- LOC110621072 (sodium/hydrogen exchanger 2)
- LOC110622163 (sodium/hydrogen exchanger 2)
- LOC110622751 (sodium/hydrogen exchanger 1)
- LOC110624853 (sodium/hydrogen exchanger 6)

Family (31):
LOC110600104, LOC110601656, LOC110603137, LOC110603791, LOC110604374, LOC110605772, LOC110606321, LOC110608777, LOC110608924, LOC110612261, LOC110615892, LOC110618838, LOC110619091, LOC110619860, LOC110622207, LOC110623302, LOC110624357, LOC110624367, LOC110624951, LOC110625008, LOC110625717, LOC110626115, LOC110626348, LOC110626349, LOC110626384,
LOC110627673, LOC110629219, LOC110629425, manes.03g108600, manes.03g108700, manes.03g108800

MapMan bin: Solute transport > carrier-mediated transport > CPA superfamily
Identifier: 24.2.8
Parent bin: Solute transport > carrier-mediated transport
Child terms with annotated genes: Solute transport > carrier-mediated transport > CPA superfamily > CPA-1 family (10); Solute transport > carrier-mediated transport > CPA superfamily > CPA-2 family (31)
